Reactions with no subsystem in Mucilaginibacter paludis DSM 18603
Subsystem of EMBL GEMs Mucilaginibacter paludis DSM 18603, a genome-scale metabolic model of Mucilaginibacter paludis DSM 18603. It holds 20 reactions and 17 genes.

- Nicotinamide adenine dinucleotide + 1-Propanol <-> H+ + Nicotinamide adenine dinucleotide - reduced + Propanal in the cytosol. Alcohol dehydrogenase (propanol) (EC 1.1.1.202), encoded by WP_008504049.1 or WP_008512836.1.
- Arsenate + Reduced thioredoxin -> Arsenite + H2O + Oxidized thioredoxin in the cytosol. Arsenate reductase (thioredoxin) (EC 1.20.4.4), encoded by WP_008503948.1.
- O-Acetyl-L-serine + Thiosulfate -> Acetate + S-Sulfo-L-cysteine in the cytosol. CYSS2 (EC 2.5.1.47), encoded by WP_008504934.1.
- 2 Reduced glutathione + S-Sulfo-L-cysteine <-> L-Cysteine + Oxidized glutathione + H+ + Sulfite in the cytosol. SCYSSL, no gene assigned.
- L-Cysteine + H+ + Nicotinamide adenine dinucleotide phosphate - reduced -> L-Alanine + Hydrogen sulfide + Nicotinamide adenine dinucleotide phosphate in the cytosol. Cysteine lyase (nadph), encoded by WP_008506202.1.
- 0.000215957 10-Formyltetrahydrofolate + 0.497466 L-Alanine + 0.000215957 S-Adenosyl-L-methionine + 0.286451 L-Arginine + 0.233442 L-Asparagine + 0.233442 L-Aspartate + 52.4155 ATP + 0.00504062 Calcium + 0.00504062 Chloride + 0.000557809 Coenzyme A + 9.68419e-05 Co2+ + 0.129292 CTP + 0.000686609 Cu2+ + 0.0886878 L-Cysteine + 0.0253397 DATP + 0.0261638 DCTP + 0.0261638 DGTP + 0.0253397 DTTP + 0.000215957 Flavin adenine dinucleotide oxidized + 0.00650293 Fe2+ + 0.00756142 Fe3+ + 0.254849 L-Glutamine + 0.254849 L-Glutamate + 0.59329 Glycine + 0.208303 GTP + 47.0666 H2O + 0.0917461 L-Histidine + 0.281354 L-Isoleucine + 0.189029 Potassium + 0.436303 L-Leucine + 0.332324 L-Lysine + 0.148832 L-Methionine + 0.00840103 Magnesium + 0.000215957 5,10-Methylenetetrahydrofolate + 0.000669178 Mn2+ + 9.68419e-05 Menaquinol 8 + 0.00177318 Nicotinamide adenine dinucleotide + 0.000432883 Nicotinamide adenine dinucleotide phosphate + 0.179414 L-Phenylalanine + 0.214074 L-Proline + 0.000215957 Pyridoxal 5'-phosphate + 0.000215957 Riboflavin + 0.208977 L-Serine + 0.004201 Sulfate + 0.000215957 5,6,7,8-Tetrahydrofolate + 0.000215957 Thiamine diphosphate + 0.245675 L-Threonine + 0.0550478 L-Tryptophan + 0.133541 L-Tyrosine + 0.0968419 Undecaprenyl-diphospho-N-acetylmuramoyl-(N-acetylglucosamine)-L-ala-D-glu-meso-2,6-diaminopimeloyl-D-ala-D-ala + 0.139553 UTP + 0.409798 L-Valine + 0.000330231 Zinc -> 52.2462 ADP + 52.2462 H+ + 52.242 Phosphate + 0.749462 Diphosphate in the cytosol. Biomass reaction, no gene assigned.
- L-Homocysteine + L-Serine -> H2O + L Cystathionine in the cytosol. Cystathionine b synthase, no gene assigned.
- H2O + L Cystathionine -> 2-Oxobutanoate + L-Cysteine + Ammonium in the cytosol. Cystathionine g lyase, encoded by WP_008510674.1.
- (S)-3-Hydroxydodecanoyl-CoA <-> H2O + Trans Dodec 2 enoyl CoA in the cytosol. 3 hydroxyacyl CoA dehydratase  3 hydroxydodecanoyl CoA, no gene assigned.
- H+ + Nicotinamide adenine dinucleotide - reduced + 2 Nicotinamide adenine dinucleotide phosphate + Ferredoxin (reduced form 4:2) -> Nicotinamide adenine dinucleotide + 2 Nicotinamide adenine dinucleotide phosphate - reduced + Ferredoxin (oxidized form 4:2) in the cytosol. Ferredoxin : nadp reductase, encoded by WP_008512199.1.
- Oxidized glutathione + 2 H2O <-> 2 Reduced glutathione + Hydrogen peroxide in the extracellular space. Glutathione peroxidase, encoded by WP_008508137.1.
- Acetoacetyl-CoA + H+ + Nicotinamide adenine dinucleotide - reduced <-> Nicotinamide adenine dinucleotide + S 3 Hydroxybutyryl CoA in the cytosol. 3 hydroxyacyl CoA dehydrogenase  acetoacetyl CoA, encoded by WP_008506400.1 or WP_008512286.1.
- S 3 Hydroxybutyryl CoA <-> Crotonoyl-CoA + H2O in the cytosol. 3 hydroxyacyl CoA dehydratase  3 hydroxybutanoyl CoA, no gene assigned.
- 5-Formamido-1-(5-phospho-D-ribosyl)imidazole-4-carboxamide -> H2O + IMP in the cytosol. IMP cyclohydrolase (EC 3.5.4.10), encoded by WP_008509158.1.
- 3-Oxohexanoyl-CoA + Coenzyme A -> Acetyl-CoA + Butanoyl-CoA in the cytosol. 3-ketoacyl-CoA thiolase (EC 2.3.1.9), encoded by WP_040627967.1.
- Coenzyme A + Nicotinamide adenine dinucleotide + 2R 2 Methyl 3 oxopropanoate -> CO2 + Nicotinamide adenine dinucleotide - reduced + Propanoyl-CoA in the cytosol. Methylmalonate semialdehyde dehydrogenase, encoded by WP_008512190.1.
- 3-Phospho-D-glyceroyl phosphate + ADP <-> 3-Phospho-D-glycerate + ATP in the cytosol. Phosphoglycerate kinase, encoded by WP_040627167.1.
- 3-Phospho-D-glycerate <-> D-Glycerate 2-phosphate in the cytosol. Phosphoglycerate mutase (EC 5.4.2.12), encoded by WP_008511329.1.
- D-Glucose 6-phosphate + H2O -> D-Glucose + Phosphate in the cytosol. PPGKr (EC 3.1.3.9), encoded by WP_008512640.1.
- D-Fructose -> D-Glucose in the cytosol. Xylose isomerase (EC 5.3.1.5), encoded by WP_008507562.1.